A KEGG organism pathway
Organism: Candidatus Kinetoplastidibacterium blastocrithidiae (ex Strigomonas culicis) (Prokaryotes > Bacteria > Betaproteobacteria > Kinetoplastidibacterium)
The steps and any description are KEGG's general ones. This genome's genes are matched to them by orthology.

Reaction sequence 1:
1) D-Ribulose 5-phosphate <=> D-Arabinose 5-phosphate. D-Arabinose 5-phosphate <=> D-Ribulose 5-phosphate (R01530, EC 5.3.1.13). Catalysed by arabinose-5-phosphate isomerase: CKBE_00067.
2) D-Arabinose 5-phosphate => 3-Deoxy-D-manno-octulosonate 8-phosphate. 3-Deoxy-D-manno-octulosonate 8-phosphate + Orthophosphate <=> Phosphoenolpyruvate + D-Arabinose 5-phosphate + H2O (R03254, EC 2.5.1.55). Catalysed by 2-dehydro-3-deoxyphosphooctonate aldolase (KDO 8-P synthase): kdsA (CKBE_00559).
3) 3-Deoxy-D-manno-octulosonate 8-phosphate => 3-Deoxy-D-manno-octulosonate. 3-Deoxy-D-manno-octulosonate 8-phosphate + H2O <=> 3-Deoxy-D-manno-octulosonate + Orthophosphate (R03350, EC 3.1.3.45). Catalysed by 3-deoxy-D-manno-octulosonate 8-phosphate phosphatase (KDO 8-P phosphatase): CKBE_00068.
4) 3-Deoxy-D-manno-octulosonate => CMP-3-deoxy-D-manno-octulosonate. CTP + 3-Deoxy-D-manno-octulosonate <=> Diphosphate + CMP-3-deoxy-D-manno-octulosonate (R03351, EC 2.7.7.38). Catalysed by 3-deoxy-manno-octulosonate cytidylyltransferase (CMP-KDO synthetase): CKBE_00409.

Further reactions:
* CDP-4-dehydro-6-deoxy-D-glucose => CDP-4-dehydro-3,6-dideoxy-D-glucose. CDP-4-dehydro-3,6-dideoxy-D-glucose + NAD+ + H2O <=> CDP-4-dehydro-6-deoxy-D-glucose + NADH + H+ (R03391, EC 1.17.1.1). Catalysed by CDP-4-dehydro-6-deoxyglucose reductase, E3: ascD (CKBE_00519).
* CDP-4-dehydro-6-deoxy-D-glucose => CDP-4-dehydro-3,6-dideoxy-D-glucose. CDP-4-dehydro-3,6-dideoxy-D-glucose + NADP+ + H2O <=> CDP-4-dehydro-6-deoxy-D-glucose + NADPH + H+ (R03392, EC 1.17.1.1). Catalysed by CDP-4-dehydro-6-deoxyglucose reductase, E3: ascD.
* N-Acetyl-alpha-D-glucosamine 1-phosphate => UDP-N-acetyl-alpha-D-glucosamine. UTP + N-Acetyl-alpha-D-glucosamine 1-phosphate <=> Diphosphate + UDP-N-acetyl-alpha-D-glucosamine (R00416, EC 2.7.7.23). Catalysed by bifunctional UDP-N-acetylglucosamine pyrophosphorylase / glucosamine-1-phosphate N-acetyltransferase: glmU (CKBE_00202).

The pathway described above: O-Antigen nucleotide sugar biosynthesis - Candidatus Kinetoplastidibacterium blastocrithidiae (ex Strigomonas culicis)
KEGG pathway kbl00541
Class: Metabolism > Glycan biosynthesis and metabolism

Modules complete in this genome:
* CMP-KDO biosynthesis, ribulose-5P => CMP-KDO (M00063)
